Organism: Oryzomicrobium terrae. Proteins placed by automatic annotation (unreviewed entries).

Sub-pathway: protein N(6)-(lipoyl)lysine from octanoyl-[acyl-carrier-protein]
Step 1 of 2: lipoyl(octanoyl) transferase (EC 2.3.1.181). Genes: lipB (OTERR_01320, A0A5C1E5R2)
  octanoyl-[ACP] + L-lysyl-[protein] = N(6)-octanoyl-L-lysyl-[protein] + holo-[ACP] + H(+) [RHEA:17665]
Step 2 of 2: lipoyl synthase (EC 2.8.1.8). Genes: lipA (OTERR_01330, A0A5C1E503)
  [[Fe-S] cluster scaffold protein carrying a second [4Fe-4S](2+) cluster] + N(6)-octanoyl-L-lysyl-[protein] + 2 oxidized [2Fe-2S]-[ferredoxin] + 2 S-adenosyl-L-methionine + 4 H(+) = [[Fe-S] cluster scaffold protein] + N(6)-[(R)-dihydrolipoyl]-L-lysyl-[protein] + 4 Fe(3+) + 2 hydrogen sulfide + 2 5'-deoxyadenosine + 2 L-methionine + 2 reduced [2Fe-2S]-[ferredoxin] [RHEA:16585]

Pathway: protein lipoylation via endogenous pathway (protein modification) in Oryzomicrobium terrae.
